Pathway: Histidine metabolism - Veillonella nakazawae
KEGG pathway vnk00340
Organism: Veillonella nakazawae (Prokaryotes > Bacteria > other Bacillota > Veillonella)
Genes are placed on KEGG's reference pathway by orthology. The organism may not use every step.
Only part of this genome's gene assignments is listed here.
Class: Metabolism > Amino acid metabolism

Reactions:
L-Histidinol phosphate => L-Histidinol. L-Histidinol phosphate + H2O <=> L-Histidinol + Orthophosphate (R03013, EC 3.1.3.15). Catalysed by histidinol-phosphatase (PHP family): hisK (VEIT17_01230).
Imidazole-4-acetaldehyde => Imidazole-4-acetate. Imidazole-4-acetaldehyde + NAD+ + H2O <=> Imidazole-4-acetate + NADH + H+ (R04065, EC 1.2.1.3). Catalysed by aldehyde dehydrogenase (NAD+): VEIT17_13600.
